# Glyoxylate and dicarboxylate metabolism - Luteibacter aegosomatis
KEGG pathway laeg00630
Organism: Luteibacter aegosomatis (Prokaryotes > Bacteria > other Gammaproteobacteria > Luteibacter)
Derived from the reference map by orthology, which does not show that the pathway is active here.
Only part of this genome's gene assignments is listed here.
Class: Metabolism > Carbohydrate metabolism

[Glyoxylate cycle (module M00012, complete in this genome)]
Step 1: Acetyl-CoA + Oxaloacetate <=> Citrate. Citrate + CoA <=> Acetyl-CoA + H2O + Oxaloacetate (R00351, EC 2.3.3.5). Catalysed by 2-methylcitrate synthase: prpC (L2Y94_16580).
Step 2: Citrate <=> cis-Aconitate. Citrate <=> cis-Aconitate + H2O (R01325, EC 4.2.1.3). Catalysed by aconitate hydratase A / 2-methylisocitrate dehydratase: acnA (L2Y94_15070).
Step 3: cis-Aconitate <=> Isocitrate. Isocitrate <=> cis-Aconitate + H2O (R01900, EC 4.2.1.3). Catalysed by aconitate hydratase A / 2-methylisocitrate dehydratase: acnA.
Step 4: Isocitrate => Glyoxylate. Isocitrate <=> Succinate + Glyoxylate (R00479, EC 4.1.3.1). Catalysed by isocitrate/methylisocitrate lyase: aceA (L2Y94_01490).
Step 5: Acetyl-CoA + Glyoxylate <=> (S)-Malate. (S)-Malate + CoA <=> Acetyl-CoA + H2O + Glyoxylate (R00472, EC 2.3.3.9). Catalysed by malate synthase: aceB (L2Y94_01495).
Step 6: (S)-Malate <=> Oxaloacetate. Reaction R00342.

[Further reactions]
* Acetyl-CoA => Acetoacetyl-CoA. 2 Acetyl-CoA <=> CoA + Acetoacetyl-CoA (R00238, EC 2.3.1.9). Catalysed by acetyl-CoA C-acetyltransferase: L2Y94_07065, L2Y94_20210.
* Acetoacetyl-CoA => (R)-3-Hydroxybutanoyl-CoA. (R)-3-Hydroxybutanoyl-CoA + NADP+ <=> Acetoacetyl-CoA + NADPH + H+ (R01977, EC 1.1.1.36). Catalysed by acetoacetyl-CoA reductase: phbB (L2Y94_15385).
* 2-Phosphoglycolate => Glycolate. 2-Phosphoglycolate + H2O <=> Glycolate + Orthophosphate (R01334, EC 3.1.3.18). Catalysed by phosphoglycolate phosphatase: L2Y94_03905.
* Hydrogen peroxide => Oxygen. 2 Hydrogen peroxide <=> Oxygen + 2 H2O (R00009, EC 1.11.1.6). Catalysed by catalase: L2Y94_00300.
* Glycine => L-Serine. 5,10-Methylenetetrahydrofolate + Glycine + H2O <=> Tetrahydrofolate + L-Serine (R00945, EC 2.1.2.1). Catalysed by glycine hydroxymethyltransferase: L2Y94_04470.
* Hydroxypyruvate => D-Glycerate. D-Glycerate + NAD+ <=> Hydroxypyruvate + NADH + H+ (R01388, EC 1.1.1.81). Catalysed by glyoxylate/hydroxypyruvate/2-ketogluconate reductase: L2Y94_13020.
* Hydroxypyruvate => D-Glycerate. D-Glycerate + NADP+ <=> Hydroxypyruvate + NADPH + H+ (R01392, EC 1.1.1.79, 1.1.1.81). Catalysed by glyoxylate/hydroxypyruvate/2-ketogluconate reductase: L2Y94_13020.
* D-Glycerate => 3-Phospho-D-glycerate. ATP + D-Glycerate <=> ADP + 3-Phospho-D-glycerate (R01514, EC 2.7.1.31). Catalysed by D-glycerate 3-kinase: L2Y94_16140.
* Glycine => Ammonia. Glycine + Tetrahydrofolate + NAD+ <=> 5,10-Methylenetetrahydrofolate + Ammonia + CO2 + NADH + H+ (R01221, EC 1.4.1.27). Catalysed by glycine cleavage system P protein (glycine dehydrogenase): gcvP (L2Y94_13305); dihydrolipoyl dehydrogenase: lpdA (L2Y94_03085), lpdA (L2Y94_13875); glycine cleavage system T protein (aminomethyltransferase): gcvT (L2Y94_04105); glycine cleavage system H protein: gcvH (L2Y94_04110).
* Formate <=> CO2. Formate + NAD+ <=> H+ + CO2 + NADH (R00519, EC 1.17.1.9). Catalysed by formate dehydrogenase major subunit: fdhF (L2Y94_10120).
* Glycolate <=> Glyoxylate. Glycolate + NADP+ <=> Glyoxylate + NADPH + H+ (R00465, EC 1.1.1.79). Catalysed by glyoxylate/hydroxypyruvate/2-ketogluconate reductase: L2Y94_13020.
* L-Glutamate => L-Glutamine. ATP + L-Glutamate + Ammonia <=> ADP + Orthophosphate + L-Glutamine (R00253, EC 6.3.1.2). Catalysed by glutamine synthetase: glnA (L2Y94_00505).
* Acetate => Acetyl-CoA. ATP + Acetate + CoA <=> AMP + Diphosphate + Acetyl-CoA (R00235, EC 6.2.1.1). Catalysed by acetyl-CoA synthetase: acs (L2Y94_00070).
* 4-Hydroxy-2-oxoglutarate <=> Pyruvate + Glyoxylate (R00470, EC 4.1.3.42). Catalysed by 2-dehydro-3-deoxyphosphogluconate aldolase / (4S)-4-hydroxy-2-oxoglutarate aldolase: eda (L2Y94_20645).
* N-Formylderivatives => Formate. N-Formyl-L-glutamate + H2O <=> Formate + L-Glutamate (R00525, EC 3.5.1.68). Catalysed by N-formylglutamate deformylase: hutG (L2Y94_07335).

[Modules complete in this genome]
* Glyoxylate cycle (M00012)
* Glycine cleavage system (M00621)
